Arginine biosynthesis in Allosaccharopolyspora coralli E2A

Genome GCF_009664835.1 (Actinomycetota); 12 of 12 orthologous groups present.

- ArgA, N-acetylglutamate synthase (COG1246; EC 2.3.1.1): GIY23_RS06390 (WP_154075809.1, 175 aa), GIY23_RS10745 (WP_228717655.1, 162 aa), GIY23_RS16595 (WP_154077498.1, 187 aa), GIY23_RS18455 (WP_228717378.1, 158 aa)
  L-glutamate + acetyl-CoA = N-acetyl-L-glutamate + CoA + H(+)
- ArgJ, Glutamate N-acetyltransferase (ornithine transacetylase) (COG1364; EC 2.3.1.1;EC 2.3.1.35): GIY23_RS14675 (WP_154077175.1, 385 aa)
  L-glutamate + acetyl-CoA = N-acetyl-L-glutamate + CoA + H(+); N(2)-acetyl-L-ornithine + L-glutamate = N-acetyl-L-glutamate + L-ornithine
- ArgB, N-acetylglutamate kinase (COG0548; EC 2.7.2.8): GIY23_RS14670 (WP_154077174.1, 321 aa)
  N-acetyl-L-glutamate + ATP = N-acetyl-L-glutamyl 5-phosphate + ADP
- ArgC, N-acetyl-gamma-glutamylphosphate reductase (COG0002; EC 1.2.1.38): GIY23_RS14680 (WP_154077176.1, 342 aa)
  N-acetyl-L-glutamate 5-semialdehyde + phosphate + NADP(+) = N-acetyl-L-glutamyl 5-phosphate + NADPH + H(+)
- ArgD, Acetylornithine aminotransferase (COG0160; EC 2.6.1.11): GIY23_RS02045 (WP_154075109.1, 415 aa), GIY23_RS03070 (WP_154075282.1, 449 aa), GIY23_RS10610 (WP_154076503.1, 416 aa), GIY23_RS13500 (WP_154078829.1, 416 aa)
  N(2)-acetyl-L-ornithine + 2-oxoglutarate = N-acetyl-L-glutamate 5-semialdehyde + L-glutamate
- ArgD, Acetylornithine aminotransferase (COG4992; EC 2.6.1.11;EC 2.6.1.17): GIY23_RS08350 (WP_154076128.1, 410 aa), GIY23_RS14665 (WP_228717304.1, 402 aa)
  N(2)-acetyl-L-ornithine + 2-oxoglutarate = N-acetyl-L-glutamate 5-semialdehyde + L-glutamate; N-succinyl-(2S,6S)-2,6-diaminopimelate + 2-oxoglutarate = (S)-2-succinylamino-6-oxoheptanedioate + L-glutamate
- ArgE, Acetylornithine deacetylase (COG0624; EC 3.5.1.16): GIY23_RS04280 (WP_154075466.1, 362 aa), GIY23_RS08565 (WP_154076166.1, 415 aa), GIY23_RS13060 (WP_154076909.1, 450 aa), GIY23_RS18500 (WP_154077823.1, 399 aa), GIY23_RS19645 (WP_154078003.1, 421 aa), GIY23_RS22155 (WP_154078415.1, 473 aa)
  N(2)-acetyl-L-ornithine + H2O = L-ornithine + acetate
- CarA, Carbamoylphosphate synthase small subunit (COG0505; EC 6.3.5.5): GIY23_RS09225 (WP_154076269.1, 373 aa)
  hydrogencarbonate + L-glutamine + 2 ATP + H2O = carbamoyl phosphate + L-glutamate + 2 ADP + phosphate + 2 H(+)
- CarB, Carbamoylphosphate synthase large subunit (COG0458; EC 6.3.5.5): GIY23_RS09230 (WP_154076270.1, 1114 aa), GIY23_RS15280 (WP_187351898.1, 286 aa)
  hydrogencarbonate + L-glutamine + 2 ATP + H2O = carbamoyl phosphate + L-glutamate + 2 ADP + phosphate + 2 H(+)
- ArgF, Ornithine carbamoyltransferase (COG0078; EC 2.1.3.3): GIY23_RS14660 (WP_154077173.1, 307 aa)
  carbamoyl phosphate + L-ornithine = L-citrulline + phosphate + H(+)
- ArgG, Argininosuccinate synthase (COG0137; EC 6.3.4.5): GIY23_RS14650 (WP_154077171.1, 398 aa)
  L-citrulline + L-aspartate + ATP = 2-(N(omega)-L-arginino)succinate + AMP + diphosphate + H(+)
- ArgH, Argininosuccinate lyase (COG0165; EC 4.3.2.1): GIY23_RS14645 (WP_154077170.1, 474 aa)
  2-(N(omega)-L-arginino)succinate = fumarate + L-arginine
